Histidine metabolism in Moniliophthora perniciosa (strain FA553 / isolate CP02)
Subsystem of Path2Models BMID000000141409, a genome-scale metabolic model of Moniliophthora perniciosa (strain FA553 / isolate CP02). It holds 6 reactions and 7 genes.
The model assigns no subsystems; reactions are grouped by the KEGG pathway of their KEGG reaction, so a group may be only a fragment of its pathway. Arrows are two-way because the pipeline did not curate directions.

1. Imidazole acetaldehyde:NAD+ oxidoreductase, EC 1.2.1.3
   2 H(+) + NADH(2-) + imidazole-4-acetate ⇌ imidazole-4-acetaldehyde + H2O + NAD(+)  (intracellular)
   Genes: MPER_07485 or MPER_07904

2. 1-(5-phospho-D-ribosyl)-ATP:diphosphate phospho-alpha-D-ribosyl-transferase, EC 2.4.2.17
   ATP + 5-phosphoribosyl diphosphate ⇌ diphosphate(3-) + 1-(5-phospho-D-ribosyl)-ATP  (intracellular)
   Genes: MPER_06262

3. 5-Amino-2-oxopentanoate:2-oxoglutarate aminotransferase, EC 2.6.1.9
   3-(imidazol-4-yl)-2-oxopropyl phosphate(2-) + L-glutamate ⇌ L-histidinol phosphate(1-) + 2-oxoglutarate  (intracellular)
   Genes: MPER_12613

4. R04558, EC 2.4.2.-, 4.1.3.-
   H(+) + D-erythro-1-(imidazol-4-yl)glycerol 3-phosphate(2-) + 5-amino-1-(5-phospho-D-ribosyl)imidazole-4-carboxamide(2-) + L-glutamate ⇌ 5-[(5-phospho-1-deoxy-D-ribulos-1-ylimino)methylamino]-1-(5-phospho-D-ribosyl)imidazole-4-carboxamide + L-glutamine zwitterion  (intracellular)
   Genes: MPER_08139

5. S-adenosyl-L-methionine:L-histidine N-methyltransferase, EC 2.1.1.-
   H(+) + S-adenosyl-L-homocysteine + N(pros)-methyl-L-histidine ⇌ L-histidine zwitterion + S-adenosyl-L-methionine  (intracellular)
   Genes: MPER_11317

6. L-histidine carboxy-lyase (histamine-forming), EC 4.1.1.22, 4.1.1.28
   H(+) + L-histidine zwitterion ⇌ CO(2) + histaminium  (intracellular)
   Genes: MPER_08945

Genes: MPER_08945, MPER_07485, MPER_07904, MPER_06262, MPER_12613, MPER_08139, MPER_11317